Lipoprotein biosynthesis (signal peptide cleavage) in Geosporobacter subterraneus DSM 17957

Class: Protein modification. Proteins placed by automatic annotation (unreviewed entries).

Other members. Genes: lspA (SAMN02745975_01339, A0A1M6GSZ0), lspA (SAMN02745975_03733, A0A1M6Q0D5)
